Organism: Porphyrobacter LM 6, genome GCF_001720465.1 (Alphaproteobacteria); 35 of 67 orthologous groups of one pathway present.

- DusA, tRNA-dihydrouridine synthase (COG0042; EC 1.3.1.91): BG023_RS09695 (WP_069310265.1, 338 aa)
  (1) 5,6-dihydrouridine(20) in tRNA + NADP(+) = uridine(20) in tRNA + NADPH + H(+). (2) 5,6-dihydrouridine(20) in tRNA + NAD(+) = uridine(20) in tRNA + NADH + H(+)
- MiaA, tRNA A37 N6-isopentenylltransferase MiaA (COG0324; EC 2.5.1.75): BG023_RS08995 (WP_069310139.1, 318 aa)
  adenosine(37) in tRNA + dimethylallyl diphosphate = N(6)-dimethylallyladenosine(37) in tRNA + diphosphate
- MiaB, tRNA A37 methylthiotransferase MiaB (COG0621; EC 2.8.4.3): BG023_RS07920 (WP_083234609.1, 391 aa), BG023_RS11685 (WP_069311291.1, 447 aa), BG023_RS13825 (WP_069310954.1, 463 aa)
  N(6)-dimethylallyladenosine(37) in tRNA + (sulfur carrier)-SH + AH2 + 2 S-adenosyl-L-methionine = 2-methylsulfanyl-N(6)-dimethylallyladenosine(37) in tRNA + (sulfur carrier)-H + 5'-deoxyadenosine + L-methionine + A + S-adenosyl-L-homocysteine + 2 H(+)
- TsaB, tRNA A37 threonylcarbamoyladenosine modification protein TsaB (COG1214): BG023_RS11635 (WP_069310605.1, 208 aa)
- TsaC, tRNA A37 threonylcarbamoyladenosine synthetase subunit TsaC/SUA5/YrdC (COG0009; EC 2.7.7.87): BG023_RS02205 (WP_069309008.1, 305 aa)
  L-threonine + hydrogencarbonate + ATP = L-threonylcarbamoyladenylate + diphosphate + H2O
- TsaD, tRNA A37 threonylcarbamoyltransferase TsaD (COG0533; EC 2.3.1.234): BG023_RS12260 (WP_069310705.1, 357 aa)
  L-threonylcarbamoyladenylate + adenosine(37) in tRNA = N(6)-L-threonylcarbamoyladenosine(37) in tRNA + AMP + H(+)
- TsaE, tRNA A37 threonylcarbamoyladenosine biosynthesis protein TsaE (COG0802): BG023_RS08505 (WP_069310065.1, 152 aa)
- TcdA, tRNA A37 threonylcarbamoyladenosine dehydratase (COG1179): BG023_RS05800 (WP_069309613.1, 292 aa)
- TrmB, tRNA G46 N7-methylase TrmB (COG0220; EC 2.1.1.33): BG023_RS00730 (WP_069308747.1, 233 aa)
  guanosine(46) in tRNA + S-adenosyl-L-methionine = N(7)-methylguanosine(46) in tRNA + S-adenosyl-L-homocysteine
- TrmD, tRNA G37 N-methylase TrmD (COG0336; EC 2.1.1.228): BG023_RS10700 (WP_069310446.1, 247 aa)
  guanosine(37) in tRNA + S-adenosyl-L-methionine = N(1)-methylguanosine(37) in tRNA + S-adenosyl-L-homocysteine + H(+)
- MnmA, tRNA U34 2-thiouridine synthase MnmA/TrmU, contains the PP-loop ATPase domain (COG0482; EC 2.8.1.13): BG023_RS02500 (WP_233993118.1, 378 aa)
  S-sulfanyl-L-cysteinyl-[protein] + uridine(34) in tRNA + AH2 + ATP = 2-thiouridine(34) in tRNA + L-cysteinyl-[protein] + A + AMP + diphosphate + H(+)
- MnmE, tRNA U34 5-carboxymethylaminomethyl modifying GTPase MnmE/TrmE (COG0486): BG023_RS02155 (WP_069308999.1, 431 aa)
- MnmG, tRNA U34 5-carboxymethylaminomethyl modifying enzyme MnmG/GidA (COG0445): BG023_RS02160 (WP_069311069.1, 616 aa)
- PcnB, tRNA nucleotidyltransferase/poly(A) polymerase (COG0617; EC 2.7.7.72): BG023_RS06740 (WP_069309779.1, 397 aa)
  a tRNA precursor + 2 CTP + ATP = a tRNA with a 3' CCA end + 3 diphosphate
- QueA, S-adenosylmethionine:tRNA-ribosyltransferase-isomerase (queuine synthetase) (COG0809; EC 2.4.99.17): BG023_RS09060 (WP_069310150.1, 345 aa)
  7-aminomethyl-7-carbaguanosine(34) in tRNA + S-adenosyl-L-methionine = epoxyqueuosine(34) in tRNA + adenine + L-methionine + 2 H(+)
- QueC, 7-cyano-7-deazaguanine synthase (queuosine biosynthesis) (COG0603; EC 6.3.4.20): BG023_RS00875 (WP_069308773.1, 209 aa)
  7-carboxy-7-carbaguanine + NH4(+) + 2 ATP = 7-cyano-7-carbaguanine + 2 AMP + 2 diphosphate + 2 H(+)
- QueE, 7-carboxy-7-deazaguanine synthase NrdG/QueE (COG0602; EC:4.3.99.3): BG023_RS13505 (WP_069310902.1, 244 aa)
  6-carboxy-5,6,7,8-tetrahydropterin + H(+) = 7-carboxy-7-carbaguanine + NH4(+)
- QueFC, NADPH-dependent 7-cyano-7-deazaguanine reductase QueF, C-terminal domain (COG0780; EC 1.7.1.13): BG023_RS06475 (WP_069309731.1, 157 aa)
  7-aminomethyl-7-carbaguanine + 2 NADP(+) = 7-cyano-7-carbaguanine + 2 NADPH + 3 H(+)
- QueG, Epoxyqueuosine reductase QueG (queuosine biosynthesis) (COG1600; EC 1.17.99.6): BG023_RS01845 (WP_069308940.1, 350 aa)
  epoxyqueuosine(34) in tRNA + AH2 = queuosine(34) in tRNA + A + H2O
- SpoU, tRNA G18 (ribose-2'-O)-methylase SpoU (COG0566; EC 2.1.1.34): BG023_RS06645 (WP_069309762.1, 265 aa), BG023_RS07705 (WP_069309943.1, 263 aa)
  guanosine(18) in tRNA + S-adenosyl-L-methionine = 2'-O-methylguanosine(18) in tRNA + S-adenosyl-L-homocysteine + H(+)
- TadA, tRNA(Arg) A34 adenosine deaminase TadA (COG0590; EC 3.5.4.33): BG023_RS01640 (WP_069308907.1, 151 aa)
  adenosine(34) in tRNA + H2O + H(+) = inosine(34) in tRNA + NH4(+)
- RluF, tRNA(Tyr)-35 pseudouridylate synthase RluF (COG1187): BG023_RS04435 (WP_069309387.1, 182 aa), BG023_RS10895 (WP_069310477.1, 259 aa)
- Tgt, Queuine/archaeosine tRNA-ribosyltransferase (COG0343; EC 2.4.2.29): BG023_RS09080 (WP_069310154.1, 378 aa)
  7-aminomethyl-7-carbaguanine + guanosine(34) in tRNA = 7-aminomethyl-7-carbaguanosine(34) in tRNA + guanine
- TilS, tRNA(Ile)-lysidine synthase TilS/MesJ or tRNA-C32 2-thiocytidine synthase TtcA (COG0037; EC 6.3.4.19;EC 2.8.1.-): BG023_RS13835 (WP_069310955.1, 334 aa)
  cytidine(34) in tRNA(Ile2) + L-lysine + ATP = lysidine(34) in tRNA(Ile2) + AMP + diphosphate + H(+)
- Trm4, tRNA-C34 or C48 C5-methylase Trm4/Trm9 (COG0144; EC:2.1.1.229;EC 2.1.1.-): BG023_RS03610 (WP_233993065.1, 417 aa), BG023_RS10350 (WP_069310384.1, 392 aa)
  5-(carboxymethyl)uridine(34) in tRNA + S-adenosyl-L-methionine = 5-(2-methoxy-2-oxoethyl)uridine(34) in tRNA + S-adenosyl-L-homocysteine
- Trm7, tRNA-C32/G34 (ribose-2'-O)-methylase Trm7 (COG0293; EC 2.1.1.205): BG023_RS04060 (WP_069309330.1, 221 aa)
  cytidine(32)/guanosine(34) in tRNA + 2 S-adenosyl-L-methionine = 2'-O-methylcytidine(32)/2'-O-methylguanosine(34) in tRNA + 2 S-adenosyl-L-homocysteine + 2 H(+)
- TrmA, tRNA/tmRNA/rRNA uracil-C5-methylase, TrmA/RlmC/RlmD family (COG2265; EC 2.1.1.35;EC 2.1.1.189;EC 2.1.1.190): BG023_RS10205 (WP_069310357.1, 398 aa)
  uridine(54) in tRNA + S-adenosyl-L-methionine = 5-methyluridine(54) in tRNA + S-adenosyl-L-homocysteine + H(+); uridine(747) in 23S rRNA + S-adenosyl-L-methionine = 5-methyluridine(747) in 23S rRNA + S-adenosyl-L-homocysteine + H(+); uridine(1939) in 23S rRNA + S-adenosyl-L-methionine = 5-methyluridine(1939) in 23S rRNA + S-adenosyl-L-homocysteine + H(+)
- TrmFO, Folate-dependent tRNA-U54 methylase TrmFO/GidA (COG1206; EC 2.1.1.74): BG023_RS09740 (WP_069310274.1, 461 aa)
  (1) uridine(54) in tRNA + (6R)-5,10-methylene-5,6,7,8-tetrahydrofolate + NADH + H(+) = 5-methyluridine(54) in tRNA + (6S)-5,6,7,8-tetrahydrofolate + NAD(+). (2) uridine(54) in tRNA + (6R)-5,10-methylene-5,6,7,8-tetrahydrofolate + NADPH + H(+) = 5-methyluridine(54) in tRNA + (6S)-5,6,7,8-tetrahydrofolate + NADP(+)
- TrmJ, tRNA-C32,U32 (ribose-2'-O)-methylase TrmJ or a related methyltransferase (COG0565; EC 2.1.1.200): BG023_RS09105 (WP_069310158.1, 249 aa)
  (1) cytidine(32) in tRNA + S-adenosyl-L-methionine = 2'-O-methylcytidine(32) in tRNA + S-adenosyl-L-homocysteine + H(+). (2) uridine(32) in tRNA + S-adenosyl-L-methionine = 2'-O-methyluridine(32) in tRNA + S-adenosyl-L-homocysteine + H(+)
- CmoB, tRNA-U34 carboxymethyltransferase CmoB (COG0500; EC 2.5.1.-): BG023_RS06860 (WP_069309801.1, 199 aa)
- CmoM, tRNA-U34 5-carboxymethoxyuridine methylase CmoM (COG2227; EC:2.1.1.-): BG023_RS00475 (WP_069308705.1, 245 aa), BG023_RS11030 (WP_069310498.1, 198 aa), BG023_RS13240 (WP_069310860.1, 234 aa)
- TapT, tRNA-U47 aminocarboxypropyltransferase TapT (COG1187; EC:2.5.1.25): BG023_RS04435 (WP_069309387.1, 182 aa), BG023_RS10895 (WP_069310477.1, 259 aa)
  a uridine in tRNA + S-adenosyl-L-methionine = a 3-[(3S)-3-amino-3-carboxypropyl]uridine in tRNA + S-methyl-5'-thioadenosine + H(+)
- TrmL, tRNA(Leu) C34 or U34 (ribose-2'-O)-methylase TrmL, contains SPOUT domain (COG0219; EC 2.1.1.207): BG023_RS13405 (WP_069310884.1, 151 aa)
  (1) cytidine(34) in tRNA + S-adenosyl-L-methionine = 2'-O-methylcytidine(34) in tRNA + S-adenosyl-L-homocysteine + H(+). (2) 5-carboxymethylaminomethyluridine(34) in tRNA(Leu) + S-adenosyl-L-methionine = 5-carboxymethylaminomethyl-2'-O-methyluridine(34) in tRNA(Leu) + S-adenosyl-L-homocysteine + H(+)
- TruA, tRNA-U38,U39,U40 pseudouridine synthase TruA (COG0101; EC 5.4.99.12): BG023_RS06615 (WP_069309756.1, 253 aa)
  uridine(38/39/40) in tRNA = pseudouridine(38/39/40) in tRNA
- TruB, tRNA-U55 pseudouridine synthase TruB (COG0130; EC 5.4.99.25): BG023_RS12805 (WP_069310790.1, 302 aa)
  uridine(55) in tRNA = pseudouridine(55) in tRNA
Not found in this genome: MiaE (COG4445), Bud32 (COG3642), Pcc1 (COG2892), Trm11 (COG1041), MnmC (COG4121), QueD (COG0720), CCA1 (COG1746), Cgi121 (COG1617), Gcd14 (COG2519), Pus10 (COG1258), SEN2 (COG1676), SelU (COG2603), Tan1 (COG1818), Thg1 (COG4021), TiaS (COG1571), TmcA (COG1444), TmcAL (COG1323), Trl1 (COG5324), Trm5 (COG2520), Dcm (COG0270), TrmK (COG2384), TrmN6 (COG4123), TrmO (COG1720), TrmR (COG4122), TrmY (COG1901), Trm1 (COG1867), Trm10 (COG2419), Trm14 (COG0116), TruD (COG0585), Tyw1 (COG0731), Tyw3 (COG1590),  (COG2117)

Pathway or system: tRNA modification.
